Organism: Actinokineospora terrae. Proteins placed by automatic annotation (unreviewed entries).

Sub-pathway: menaquinol from 1,4-dihydroxy-2-naphthoate
Step 1 of 2: 1,4-dihydroxy-2-naphthoate polyprenyltransferase (EC 2.5.1.74). Genes: menA (SAMN04487818_10527, A0A1H9RPP7)
  an all-trans-polyprenyl diphosphate + 1,4-dihydroxy-2-naphthoate + H(+) = a 2-demethylmenaquinol + CO2 + diphosphate [RHEA:26478]
Step 2 of 2: demethylmenaquinone methyltransferase (EC 2.1.1.163). Genes: menG (SAMN04487818_10545, A0A1H9RQ50)
  a 2-demethylmenaquinol + S-adenosyl-L-methionine = a menaquinol + S-adenosyl-L-homocysteine + H(+) [RHEA:42640]

Not placed at a step:
Member: o-succinylbenzoate synthase (EC 4.2.1.113). Genes: menC (SAMN04487818_107192, A0A1H9UEY9)
  (1R,6R)-6-hydroxy-2-succinyl-cyclohexa-2,4-diene-1-carboxylate = 2-succinylbenzoate + H2O [RHEA:10196]
Member: 2-succinyl-5-enolpyruvyl-6-hydroxy-3-cyclohexene-1-carboxylic-acid synthase (EC 2.2.1.9). Genes: menD (SAMN04487818_10533, A0A1H9RPY4)
  isochorismate + 2-oxoglutarate + H(+) = 5-enolpyruvoyl-6-hydroxy-2-succinyl-cyclohex-3-ene-1-carboxylate + CO2 [RHEA:25593]
Member: 1,4-dihydroxy-2-naphthoyl-CoA synthase (EC 4.1.3.36). Genes: menB (SAMN04487818_10531, A0A1H9RPQ2)
  2-succinylbenzoyl-CoA + H(+) = 1,4-dihydroxy-2-naphthoyl-CoA + H2O [RHEA:26562]

Pathway: menaquinone biosynthesis (quinol/quinone metabolism) in Actinokineospora terrae.
